Pathway: Carbon fixation pathways in prokaryotes - Halothermothrix orenii
KEGG pathway hor00720
Organism: Halothermothrix orenii (Prokaryotes > Bacteria > Clostridia > Halothermothrix)
Genes are placed on KEGG's reference pathway by orthology. The organism may not use every step.
Class: Metabolism > Energy metabolism

## Phosphate acetyltransferase-acetate kinase pathway, acetyl-CoA => acetate (module M00579, complete in this genome)
1. Acetyl-CoA <=> Acetyl phosphate. Acetyl-CoA + Orthophosphate <=> CoA + Acetyl phosphate (R00230, EC 2.3.1.8). Catalysed by phosphate acetyltransferase: Hore_10200.
2. Acetyl phosphate <=> Acetate. ATP + Acetate <=> ADP + Acetyl phosphate (R00315, EC 2.7.2.1). Catalysed by acetate kinase: Hore_10210.

## Further reactions
- Acetyl-CoA => Malonyl-CoA. ATP + Acetyl-CoA + HCO3- <=> ADP + Orthophosphate + Malonyl-CoA (R00742, EC 6.4.1.2). Catalysed by acetyl-CoA carboxylase, biotin carboxylase subunit: Hore_06260; acetyl-CoA carboxylase carboxyl transferase subunit alpha: Hore_03200; acetyl-CoA carboxylase carboxyl transferase subunit beta: Hore_03190; acetyl-CoA carboxylase biotin carboxyl carrier protein: Hore_06250.
- Fumarate <=> (S)-Malate. (S)-Malate <=> Fumarate + H2O (R01082, EC 4.2.1.2). Catalysed by fumarate hydratase subunit alpha: Hore_10050; fumarate hydratase subunit beta: Hore_10060.
- Acetyl-CoA => Pyruvate. 2 Reduced ferredoxin + Acetyl-CoA + CO2 + 2 H+ <=> 2 Oxidized ferredoxin + Pyruvate + CoA (R01196, EC 1.2.7.1, 1.2.7.11). Catalysed by pyruvate ferredoxin oxidoreductase alpha subunit: Hore_20720; pyruvate ferredoxin oxidoreductase beta subunit: Hore_20710; pyruvate ferredoxin oxidoreductase delta subunit: Hore_20730; pyruvate ferredoxin oxidoreductase gamma subunit: Hore_20740; 2-oxoglutarate/2-oxoacid ferredoxin oxidoreductase subunit alpha: Hore_05280, Hore_06780; 2-oxoglutarate/2-oxoacid ferredoxin oxidoreductase subunit beta: Hore_05290, Hore_06790; pyruvate-ferredoxin/flavodoxin oxidoreductase: Hore_20820.
- Acetyl-CoA => Pyruvate. Pyruvate + CoA + Oxidized flavodoxin <=> Acetyl-CoA + CO2 + Reduced flavodoxin (R10866, EC 1.2.8.1). Catalysed by pyruvate-ferredoxin/flavodoxin oxidoreductase: Hore_20820.
- Pyruvate => Phosphoenolpyruvate. ATP + Pyruvate + H2O <=> AMP + Phosphoenolpyruvate + Orthophosphate (R00199, EC 2.7.9.2). Catalysed by pyruvate, water dikinase: Hore_12720.
- Succinyl-CoA => 2-Oxoglutarate. 2 Reduced ferredoxin + Succinyl-CoA + CO2 + 2 H+ <=> 2 Oxidized ferredoxin + 2-Oxoglutarate + CoA (R01197, EC 1.2.7.11, 1.2.7.3). Catalysed by 2-oxoglutarate/2-oxoacid ferredoxin oxidoreductase subunit alpha: Hore_05280, Hore_06780; 2-oxoglutarate/2-oxoacid ferredoxin oxidoreductase subunit beta: Hore_05290, Hore_06790; 2-oxoglutarate ferredoxin oxidoreductase subunit delta: Hore_06770; 2-oxoglutarate ferredoxin oxidoreductase subunit gamma: Hore_06800.
- Isocitrate => cis-Aconitate. Isocitrate <=> cis-Aconitate + H2O (R01900, EC 4.2.1.3). Catalysed by aconitate hydratase: Hore_21050.
- cis-Aconitate => Citrate. Citrate <=> cis-Aconitate + H2O (R01325, EC 4.2.1.3). Catalysed by aconitate hydratase: Hore_21050.
- Formate + Tetrahydrofolate => 10-Formyltetrahydrofolate. Tetrahydrofolate + Formate + ATP <=> ADP + Orthophosphate + 10-Formyltetrahydrofolate (R00943, EC 6.3.4.3). Catalysed by formate--tetrahydrofolate ligase: Hore_00600.
- 10-Formyltetrahydrofolate => 5,10-Methenyltetrahydrofolate. 5,10-Methenyltetrahydrofolate + H2O <=> 10-Formyltetrahydrofolate + H+ (R01655, EC 3.5.4.9). Catalysed by methylenetetrahydrofolate dehydrogenase (NADP+) / methenyltetrahydrofolate cyclohydrolase: Hore_06480.
- 5,10-Methenyltetrahydrofolate => 5,10-Methylenetetrahydrofolate. 5,10-Methylenetetrahydrofolate + NADP+ <=> 5,10-Methenyltetrahydrofolate + NADPH (R01220, EC 1.5.1.5). Catalysed by methylenetetrahydrofolate dehydrogenase (NADP+) / methenyltetrahydrofolate cyclohydrolase: Hore_06480.
- 5,10-Methylenetetrahydrofolate => 5-Methyltetrahydrofolate. 5-Methyltetrahydrofolate + NAD+ <=> 5,10-Methylenetetrahydrofolate + NADH + H+ (R07168, EC 1.5.1.54). Catalysed by methylenetetrahydrofolate reductase (NADH): Hore_19580.

## Modules complete in this genome
- Phosphate acetyltransferase-acetate kinase pathway, acetyl-CoA => acetate (M00579)
